IMP biosynthesis via de novo pathway in Rickettsia amblyommatis str. Ac/Pa

Class: Purine metabolism. Proteins placed by automatic annotation (unreviewed entries).

Sub-pathway: 5-amino-1-(5-phospho-D-ribosyl)imidazole-4-carboxamide from 5-amino-1-(5-phospho-D-ribosyl)imidazole-4-carboxylate
Step 1 of 2: phosphoribosylaminoimidazolesuccinocarboxamide synthase (EC 6.3.2.6). Genes: purC (APHACPA_0714, A0A0F3N1A7)
  5-amino-1-(5-phospho-D-ribosyl)imidazole-4-carboxylate + L-aspartate + ATP = (2S)-2-[5-amino-1-(5-phospho-beta-D-ribosyl)imidazole-4-carboxamido]succinate + ADP + phosphate + 2 H(+) [RHEA:22628]
